FAD biosynthesis in Marinomonas pollencensis

Class: Cofactor biosynthesis. Proteins placed by automatic annotation (unreviewed entries).

Sub-pathway: FAD from FMN
Step 1 of 1: FAD synthase (EC 2.7.7.2); riboflavin kinase (EC 2.7.1.26). Genes: DFP81_11680 (A0A3E0DER6)
  FMN + ATP + H(+) = FAD + diphosphate [RHEA:17237]
  riboflavin + ATP = FMN + ADP + H(+) [RHEA:14357]
